Type IVB secretion/DNA transfer system in Fervidicoccus fontis Kam940

Genome GCF_000258425.1 (Crenarchaeota); 1 of 7 orthologous groups present.

- DotF, Type IVB secretion/DNA transfer system protein DotF/IcmG (COG6037): FFONT_RS02330 (WP_014557613.1, 893 aa)
Not found in this genome: DotC (COG6034), DotD (COG6035), DotE (COG6036), DotG (COG1357), DotH (COG6038), DotN (COG6039)
